Valine, leucine and isoleucine degradation in Nocardia huaxiensis
Subsystem of 2755382.3 (emmamglass/ProbioticsAndWomensHealth), a genome-scale metabolic model of Nocardia huaxiensis. It holds 24 reactions and 101 genes.
The model file names no subsystems; reactions are grouped by the subsystem or pathway that their identifiers have in BiGG, VMH, KEGG or MetaCyc, so a group may be only a fragment of its pathway.
Gene identifiers with a prefix, such as nah:F5544_01515, appear to be sequence matches in KEGG and can belong to other species.

- 2-methyl-3-hydroxy-butyryl-CoA + NAD ⇌ 2-Methylacetoacetyl-CoA + NADH + H+ in the cytosol. (2S,3S)-3-hydroxy-2-methylbutanoyl-CoA:NAD+ oxidoreductase (EC 1.1.1.178, 1.1.1.35), encoded by nah:F5544_01515 or sle:sle_64300 or nod:FOH10_24390 or bhk:B4U37_08440 or sale:EPH95_16455 or nbr:O3I_003940 or bsj:UP17_03735 or nod:FOH10_30155.
- CoA + 2-Methylacetoacetyl-CoA ⇌ Acetyl-CoA + Propionyl-CoA in the cytosol. Acetyl-Coa C-Acyltransferase (EC 2.3.1.16, 2.3.1.9), encoded by nod:FOH10_25950 or nod:FOH10_03690 or nod:FOH10_32480 or nsr:NS506_05411 or nsr:NS506_04572.
- ATP + Propionyl-CoA + H2CO3 → D-methylmalonyl-CoA + ADP + Phosphate + H+ in the cytosol. Propionyl-Coa Carboxylase (EC 6.4.1.3), encoded by nsr:NS506_02998 or nsr:NS506_07303 or cdh:CDB402_2049 or nod:FOH10_00745 or nsr:NS506_01182 or nsr:NS506_07298.
- L-methylmalonyl-CoA ⇌ D-methylmalonyl-CoA in the cytosol. Methylmalonyl-Coa Epimerase (EC 5.1.99.1), encoded by nno:NONO_c12700 or mmc:Mmcs_2857.
- NAD + CoA + (2S)-2-methyl-3-oxopropanoate ⇌ NADH + CO2 + Propionyl-CoA in the cytosol. Methylmalonate-Semialdehyde Dehydrogenase (Acylating) (EC 1.2.1.27), encoded by nod:FOH10_20760 or nod:FOH10_25185.
- Methacrylyl-CoA + H2O ⇌ (S)-3-Hydroxyisobutyryl-CoA in the cytosol. (S)-3-Hydroxyisobutyryl-CoA hydro-lyase (EC 4.2.1.17), encoded by nah:F5544_01515 or nsr:NS506_07230 or nsr:NS506_00351 or fri:FraEuI1c_2791 or nsr:NS506_00412 or dex:HWD60_13890 or nad:NCTC11293_01271 or sle:sle_64300 or nod:FOH10_33520 or nsr:NS506_05844 or sct:SCAT_p0756 or nsr:NS506_06680 or mcht:MCHIJ_42380 or nsr:NS506_07648 or nsr:NS506_01275 or nod:FOH10_25175 or nod:FOH10_01020 or nbr:O3I_003940 or nod:FOH10_27590 or nno:NONO_c40380 or nsr:NS506_02395 or nod:FOH10_30155.
- (2R)-3-hydroxy-2-methylpropanoate + NAD ⇌ (2S)-2-methyl-3-oxopropanoate + NADH + H+ in the cytosol. 3-Hydroxy-2-methylpropanoate:NAD+ oxidoreductase (EC 1.1.1.31, 1.1.1.35), encoded by nah:F5544_01515 or slau:SLA_6496 or sle:sle_64300 or blut:EW640_11700 or nod:FOH10_24390 or nbr:O3I_014560 or llu:AKJ09_11015 or nsr:NS506_07231 or rhj:HZY79_16025 or pnp:IJ22_04600 or nbr:O3I_003940 or nfa:NFA_46610 or mht:D648_25270 or nen:NCHU2750_39990 or sgv:B1H19_14110 or cgc:Cyagr_2684 or nod:FOH10_30155.
- 2-methyl-3-hydroxy-butyryl-CoA ⇌ Tiglyl-CoA + H2O in the cytosol. Unsaturated Acyl-Coa Hydratase (EC 4.2.1.17), encoded by nah:F5544_01515 or nsr:NS506_07230 or nsr:NS506_00351 or fri:FraEuI1c_2791 or nsr:NS506_00412 or dex:HWD60_13890 or nad:NCTC11293_01271 or sle:sle_64300 or nod:FOH10_33520 or nsr:NS506_05844 or sct:SCAT_p0756 or nsr:NS506_06680 or mcht:MCHIJ_42380 or nsr:NS506_07648 or nsr:NS506_01275 or nod:FOH10_25175 or nod:FOH10_01020 or nbr:O3I_003940 or nod:FOH10_27590 or nno:NONO_c40380 or nsr:NS506_02395 or nod:FOH10_30155.
- 3-Oxo-2-methylpropanoate + H2O + NAD ⇌ Methylmalonate + NADH + 2 H+ in the cytosol. (S)-Methylmalonate semialdehyde:NAD+ oxidoreductase (EC 1.2.1.3), encoded by sld:T261_0279 or gor:KTR9_1017 or saln:SALB1_1965 or miz:BAB75_20785 or nod:FOH10_32775 or cgd:CR3_4330 or nod:FOH10_25510 or nsr:NS506_00422.
- L-methylmalonyl-CoA ⇌ Succinyl-CoA in the cytosol. (R)-Methylmalonyl-Coa Coa-Carbonylmutase (EC 5.4.99.2), encoded by pfla:Pflav_041560 or nod:FOH10_14535 or lis:LIL_20263 or nod:FOH10_14540.
- H2O + NAD + L-Valine ⇌ NADH + NH3 + H+ + 3-Methyl-2-oxobutanoate in the cytosol. L-Valine:NAD+ oxidoreductase(deaminating) (EC 1.4.1.-, 1.4.1.23, 1.4.1.9), encoded by nod:FOH10_23790.
- TPP + H+ + 3-Methyl-2-oxobutanoate ⇌ CO2 + 2-Methyl-1-hydroxypropyl-TPP in the cytosol. 3-methyl-2-oxobutanoate dehydrogenase (EC 1.2.4.4), encoded by stq:Spith_2022 or nba:CUN60_05185 or phm:PSMK_10410 or rhr:CKA34_16450 or nsr:NS506_04175.
- 2-Methyl-1-hydroxypropyl-TPP + Lipoamide ⇌ TPP + S-(2-Methylpropionyl)-dihydrolipoamide in the cytosol. 3-methyl-2-oxobutanoate dehydrogenase, 2-Methyl-1-hydroxypropyl-ThPP transforming (EC 1.2.4.4), encoded by stq:Spith_2022 or nba:CUN60_05185 or phm:PSMK_10410 or rhr:CKA34_16450 or nsr:NS506_04175.
- 4MOP + TPP + H+ ⇌ 3-Methyl-1-hydroxybutyl-TPP + CO2 in the cytosol. 3-methyl-2-oxobutanoate dehydrogenase, 4-Methyl-2-oxopentanoate transforming (EC 1.2.4.4), encoded by stq:Spith_2022 or nba:CUN60_05185 or phm:PSMK_10410 or rhr:CKA34_16450 or nsr:NS506_04175.
- TPP + H+ + 3MOP ⇌ 2-Methyl-1-hydroxybutyl-TPP + CO2 in the cytosol. 3-methyl-2-oxobutanoate dehydrogenase, 3-Methyl-2-oxopentanoate transforming (EC 1.2.4.4), encoded by stq:Spith_2022 or nba:CUN60_05185 or phm:PSMK_10410 or rhr:CKA34_16450 or nsr:NS506_04175.
- 2-Oxoglutarate + L-Valine ⇌ L-Glutamate + 3-Methyl-2-oxobutanoate in the cytosol. Valine Transaminase (EC 2.6.1.42, 2.6.1.6), encoded by nsr:NS506_03246.
- L-Isoleucine + 2-Oxoglutarate ⇌ L-Glutamate + 3MOP in the cytosol. Isoleucine Transaminase (EC 2.6.1.42), encoded by nsr:NS506_03246.
- L-Leucine + 2-Oxoglutarate ⇌ L-Glutamate + 4MOP in the cytosol. BRANCHED-CHAINAMINOTRANSFERLEU-RXN (EC 2.6.1.42, 2.6.1.6, 2.6.1.67), encoded by nsr:NS506_03246.
- CoA + 4MOP + 2 Oxidizedferredoxin ⇌ CO2 + H+ + Isovaleryl-CoA + 2 Reducedferredoxin in the cytosol. 4-Methyl-2-Oxopentanoate:Ferredoxin Oxidoreductase (Decarboxylating; Coa-3-Methylbutanoylating) (EC 1.2.7.7), encoded by sus:Acid_1870.
- Isovaleryl-CoA + FAD ⇌ Dimethylacryloyl-CoA + FADH2 in the cytosol. Isovaleryl-Coa Dehydrogenase (EC 1.3.8.4, 1.3.99.10, 1.3.99.3), encoded by mdr:MDOR_39540 or rpa:RPA4798 or nsr:NS506_01180 or rpa:RPA1710 or aol:S58_21410 or msr:AU15_13745 or nsr:NS506_03296 or rpa:RPA1708 or psee:FRP1_20730 or cub:BJK06_16060 or rha:RHA1_ro10306 or nod:FOH10_29035 or gom:D7316_00515 or nsr:NS506_04634 or mrh:MycrhN_4251 or psey:GU243_03785 or boz:DBV39_08730 or sphk:SKP52_13620 or rpa:RPA1709 or fre:Franean1_4497 or nsr:NS506_02531 or mil:ML5_2249 or nod:FOH10_11645 or nsr:NS506_04828 or rrs:RoseRS_2972 or nod:FOH10_33605.
- H2O + Dimethylacryloyl-CoA ⇌ 3-Hydroxyisovaleryl-CoA in the cytosol. Enoyl-Coa Hydratase, 3-Hydroxyisovaleryl-Coa Forming (EC 4.2.1.17), encoded by nah:F5544_01515 or nsr:NS506_07230 or nsr:NS506_00351 or fri:FraEuI1c_2791 or nsr:NS506_00412 or dex:HWD60_13890 or nad:NCTC11293_01271 or sle:sle_64300 or nod:FOH10_33520 or nsr:NS506_05844 or sct:SCAT_p0756 or nsr:NS506_06680 or mcht:MCHIJ_42380 or nsr:NS506_07648 or nsr:NS506_01275 or nod:FOH10_25175 or nod:FOH10_01020 or nbr:O3I_003940 or nod:FOH10_27590 or nno:NONO_c40380 or nsr:NS506_02395 or nod:FOH10_30155.
- ATP + H2CO3 + Dimethylacryloyl-CoA → 3-Methylglutaconyl-CoA + ADP + Phosphate + H+ in the cytosol. Beta-Methylcrotonyl-Coa Carboxylase (EC 6.4.1.4), encoded by nsr:NS506_01425 or pbf:CFX0092_A2467.
- CoA + 3-Methyl-2-oxobutanoate + 2 Oxidizedferredoxin ⇌ CO2 + H+ + Isobutyryl-CoA + 2 Reducedferredoxin in the cytosol. 3-Methyl-2-Oxobutanoate:Ferredoxin Oxidoreductase (Decarboxylating;Coa-2-Methylpropanoylating) (EC 1.2.7.7), encoded by sus:Acid_1870.
- CoA + 3MOP + 2 Oxidizedferredoxin ⇌ CO2 + H+ + 2-Methylbutyryl-CoA + 2 Reducedferredoxin in the cytosol. (S)-3-Methyl-2-Oxopentanoate:Ferredoxin Oxidoreductase (Decarboxylating; Coa-2-Methylbutanoylating) (EC 1.2.7.7), encoded by sus:Acid_1870.